Cationic antimicrobial peptide (CAMP) resistance - Sellimonas caecigallum
KEGG pathway scag01503
Organism: Sellimonas caecigallum (Prokaryotes > Bacteria > Clostridia > Sellimonas)
Genes are placed on KEGG's reference pathway by orthology. The organism may not use every step.
Only part of this genome's gene assignments is listed here.
Class: Human Diseases > Drug resistance: antimicrobial

Cationic antimicrobial peptides (CAMPs) play an important role in host defense against microbial infection and are key components of the innate immune response. These are found among all classes of life ranging from prokaryotes to humans. In addition to the natural peptides, thousands of synthetic variants have been produced. CAMPs weaken the integrity of the bacterial inner and outer membranes and subsequently kill bacterial cells. On the other hand, bacteria have developed a number of mechanisms against CAMPs. These resistance mechanisms include decreased affinity to CAMPs by substitution of anionic cell surface constituents with cationic molecules; biosynthesis and crosslinking of cell envelope components; external trapping mechanisms that bind or neutralize the CAMPs by direct secretion of proteins, or the release of CAMPs binding molecules from the host cell surface; membrane efflux pumps; and production of peptidases.

## Interactions and regulation (reference wiring, genes placed by orthology)
- Key: -> activation, -| inhibition, => induced expression, =| repressed expression, --- binding, -+- dissociation, ..> indirect effect, -/- lost interaction, ... state change.
- dltC --- D-Alanine

## Genes
- ACI3DM_05065: N-acetylmuramoyl-L-alanine amidase [K01448; EC 3.5.1.28]
- dltA (ACI3DM_06925): D-alanine--poly(phosphoribitol) ligase subunit 1 [K03367; EC 6.1.1.13]
- dltD (ACI3DM_06910): D-alanine transfer protein [K03740]
- dltC (ACI3DM_06915): D-alanine--poly(phosphoribitol) ligase subunit 2 [K14188; EC 6.1.1.13]
